Organism: Carpinus fangiana
Source: MapMan bin assignment (PLAZA 5.0)

Catalytic component CNX6 (1):
Cfa024344

Sulfur carrier component CNX7 (1):
Cfa008073

MapMan bin: Coenzyme metabolism > molybdenum cofactor biosynthesis > molybdopterin biosynthesis > molybdopterin synthase complex
Identifier: 7.1.2.2
Parent bin: Coenzyme metabolism > molybdenum cofactor biosynthesis > molybdopterin biosynthesis
Child terms with annotated genes: Coenzyme metabolism > molybdenum cofactor biosynthesis > molybdopterin biosynthesis > molybdopterin synthase complex > catalytic component CNX6 (1); Coenzyme metabolism > molybdenum cofactor biosynthesis > molybdopterin biosynthesis > molybdopterin synthase complex > sulfur carrier component CNX7 (1)
